A KEGG organism pathway
Organism: Gimesia algae (Prokaryotes > Bacteria > Planctomycetota > Gimesia)
The steps and any description are KEGG's general ones. This genome's genes are matched to them by orthology.
Only part of this genome's gene assignments is listed here.

Reactions
D-Glucose 1-phosphate => dTDP-glucose. dTTP + D-Glucose 1-phosphate <=> Diphosphate + dTDP-glucose (R02328, EC 2.7.7.24). Catalysed by glucose-1-phosphate thymidylyltransferase: rmlA (Pan161_47010).
dTDP-glucose => dTDP-4-oxo-6-deoxy-D-glucose. dTDP-glucose <=> dTDP-4-oxo-6-deoxy-D-glucose + H2O (R06513, EC 4.2.1.46). Catalysed by dTDP-glucose 4,6-dehydratase: rfbB_1 (Pan161_09920).

Name of this pathway: Acarbose and validamycin biosynthesis - Gimesia algae
KEGG pathway gax00525
Class: Metabolism > Biosynthesis of other secondary metabolites
